MapMan bin: Nutrient uptake > metal homeostasis > copper > regulation > copper homeostasis regulator (SPL7)
Species: Miscanthus sinensis
Database: MapMan bin assignment (PLAZA 5.0)
Identifier: 25.4.3.1.1
Parent bin: Nutrient uptake > metal homeostasis > copper > regulation

Genes assigned to this bin (2):
- Misin17G138100
- Misin16G137000
